# Enzyme classification > EC_1 oxidoreductases > EC_1.8 oxidoreductase acting on sulfur group of donor

Organism: Lactuca sativa
Source: MapMan bin assignment (PLAZA 5.0)

Genes assigned to this bin (1):
- Lsat_1_v5_gn_3_106761

Identifier: 50.1.8
Parent bin: Enzyme classification > EC_1 oxidoreductases
